# Cornified envelope formation - Streptomyces formicae
KEGG pathway sfk04382
Organism: Streptomyces formicae (Prokaryotes > Bacteria > Actinomycetota > Streptomyces)
Genes are placed on KEGG's reference pathway by orthology. The organism may not use every step.
Class: Organismal Systems > Development and regeneration

[Genes]
* KY5_0138c: 3-oxoacyl-[acyl-carrier protein] reductase [K04708; EC 1.1.1.102]
* KY5_1047: Histidine ammonia-lyase [K01745; EC 4.3.1.3]
* KY5_3266c: hypothetical protein [K01745; EC 4.3.1.3]
* KY5_5067: Histidine ammonia-lyase [K01745; EC 4.3.1.3]
